AGORA2 Streptococcus sp I G2, a genome-scale metabolic model of Streptococcus sp I G2: subsystems with one or two reactions

Benzoate degradation
- 2-Hydroxymuconate <-> 4-Oxalocrotonate in the cytosol. 4-oxalocrotonate tautomerase (EC 5.3.2.6), encoded by 1156431.4.peg.490.

Pentose and glucuronate interconversions
- L-arabinitol + NADP+ <-> L-arabinose + H+ + NADPH in the cytosol. L-arabinitol:NADP oxidoreductase (EC 1.1.1.21), encoded by 1156431.4.peg.1826.

Fatty acid oxidation
- acyl carrier protein + Acetyl-CoA <-> Acetyl-ACP + CoA in the cytosol. Acetyl Coenzyme A Acp Transacylase (EC 2.3.1.38), encoded by 1156431.4.peg.1790 and 1156431.4.peg.1795.
- acyl carrier protein + Malonyl-CoA <-> CoA + Malonyl-[acyl-carrier protein] in the cytosol. Malonyl Coenzyme A-Acp Transacylase (EC 2.3.1.85), encoded by 1156431.4.peg.1793.

Biotin metabolism
- Biotinyl-5-AMP + Diphosphate -> ATP + Biotin + H+ in the cytosol. biotin-[acetyl-CoA-carboxylase] ligase, irreversible (EC 6.2.1.11, 6.3.4.9, 6.3.4.10, 6.3.4.11, 6.3.4.15), encoded by 1156431.4.peg.282.
- Holocarboxylase (biotin covalent bound to Lys residue of apoC) + ATP + Bicarbonate -> ADP + Carboxybiotin-carboxyl-carrier protein + H+ + phosphate in the cytosol. biotin-carboxyl-carrier-protein:carbon-dioxide ligase (ADP-forming), encoded by 1156431.4.peg.1796 and 1156431.4.peg.1798 and 1156431.4.peg.282 and 1156431.4.peg.282.

Heme synthesis
- Fe2+ + Protoporphyrin -> 2 H+ + Protoheme in the cytosol. Ferrochelatase, Cytosol, encoded by 1156431.4.peg.303.

Citric acid cycle
- 2-Demethylmenaquinol 8 + Fumarate -> 2-Demethylmenaquinone 8 + Succinate in the cytosol. fumarate reductase (EC 1.3.99.1), no gene assigned.
- Fumarate + Ubiquinol-8 -> Ubiquinone-8 + Succinate in the cytosol. fumarate reductase (EC 1.3.99.1), no gene assigned.

Nucleotide sugar metabolism
- dTTP + D-Glucose 1-phosphate + H+ -> dTDP-glucose(2-) + Diphosphate in the cytosol. Glucose-1-Phosphate Thymidylyltransferase (EC 2.7.7.24), encoded by 1156431.4.peg.333.
- dTDP-glucose(2-) -> dTDP-4-dehydro-6-deoxy-alpha-D-glucose(2-) + H2O in the cytosol. DTDPglucose 4, 6-Dehydratase (EC 4.2.1.46), encoded by 1156431.4.peg.335.

Urea cycle
- L-Glutamate 5-semialdehyde -> 1-Pyrroline-5-carboxylate + H2O + H+ in the cytosol. L-Glutamate 5-Semialdehyde Dehydratase (Spontaneous), no gene assigned.
- Carbamoyl phosphate + Ornithine <-> L-citrulline + H+ + phosphate in the cytosol. ornithine carbamoyltransferase (EC 2.1.3.3), encoded by 1156431.4.peg.171.

Lipopolysaccharide biosynthesis
- phosphate + Sucrose <-> D-Fructose + D-Glucose 1-phosphate in the cytosol. Glucosyltransferase IV, reversible (EC 2.4.1.-), encoded by 1156431.4.peg.289.
- dTDP-4-dehydro-6-deoxy-L-mannose(2-) + H+ + NADPH <-> dTDP-L-rhamnose + NADP+ in the cytosol. dTDP-4-dehydrorhamnose reductase, reversible (EC 1.1.1.133), encoded by 1156431.4.peg.729.

tRNA Charging
- ATP + L-glutamate + tRNA (Glu) -> AMP + L-Glutamyl-tRNA(Glu) + Diphosphate in the cytosol. Glutamyl-tRNA synthetase (EC 6.1.1.17), encoded by 1156431.4.peg.1254.

Miscellaneous
- CO2 + H2O <-> H+ + Bicarbonate in the cytosol. Carboxylic Acid Dissociation (EC 4.2.1.1), encoded by 1156431.4.peg.1265.

Glyoxylate and dicarboxylate metabolism
- 2-phosphonatoglycolate(3-) + H2O -> glycolate + phosphate in the cytosol. Phosphoglycolate Phosphatase (EC 3.1.3.18), encoded by 1156431.4.peg.1401.

Oxidative phosphorylation
- H2O + Diphosphate -> H+ + 2 phosphate in the cytosol. Inorganic Diphosphatase (EC 3.6.1.1), encoded by 1156431.4.peg.944.

Lipoate metabolism
- ATP + Lipoate <-> lipoyl-AMP(1-) + Diphosphate in the cytosol. RE1944 (EC 2.3.1.65), encoded by 1156431.4.peg.469.

ROS detoxification
- 2 H+ + 2 superoxide -> Hydrogen peroxide + O2 in the cytosol. Superoxide Dismutase (EC 1.15.1.1), encoded by 1156431.4.peg.166.
- Hydrogen peroxide + Reduced thioredoxin -> 2 H2O + Oxidized thioredoxin in the cytosol. hydrogen peroxide reductase (thioredoxin) (EC 1.11.1.7), encoded by 1156431.4.peg.1165 or 1156431.4.peg.763.

Others
- H2O + Peptide-L-methionine + Oxidized thioredoxin <-> Peptide-L-methionine (R)-S-oxide + Reduced thioredoxin in the cytosol. Peptide-methionine thioredoxin-disulfide S-oxidoreductase, encoded by 1156431.4.peg.1116 or 1156431.4.peg.27.

Sulfur metabolism
- H+ + NADPH + Oxidized thioredoxin <-> NADP+ + Reduced thioredoxin in the cytosol. Thioredoxin reductase (EC 1.8.1.9), encoded by 1156431.4.peg.234 or 1156431.4.peg.1840 or 1156431.4.peg.235.

Unassigned
- ATP + D-glycerate -> 3-Phospho-D-glycerate + ADP + H+ in the cytosol. ATP:(R)-Glycerate 3-Phosphotransferase Ec:2.7.1.31, encoded by 1156431.4.peg.811.